# Protein biosynthesis > mRNA quality control > Exon Junction complex (EJC) > peripheral components > component ACINUS

Organism: Amborella trichopoda
Source: MapMan bin assignment (PLAZA 5.0)

Genes assigned to this bin (6):
ATR0584G055, ATR0829G029, ATR0584G106, ATR0564G189, ATR0118G020, ATR0307G099

Identifier: 17.3.1.2.4
Parent bin: Protein biosynthesis > mRNA quality control > Exon Junction complex (EJC) > peripheral components
